Organism: Acer truncatum
Source: MapMan bin assignment (PLAZA 5.0)

Genes assigned to this bin (1):
- Atru.chr7.1858

MapMan bin: Protein translocation > peroxisome > importomer translocation system > receptor polyubiquitination system > component Pex10
Identifier: 23.4.1.4.2
Parent bin: Protein translocation > peroxisome > importomer translocation system > receptor polyubiquitination system
